Organism: Rubrivivax rivuli. Proteins placed by automatic annotation (unreviewed entries).

Sub-pathway: L-kynurenine from L-tryptophan
Step 1 of 2: tryptophan 2,3-dioxygenase (EC 1.13.11.11). Genes: kynA (EOE66_17810, A0A437RCN4)
  L-tryptophan + O2 = N-formyl-L-kynurenine [RHEA:24536]
Step 2 of 2: arylformamidase (EC 3.5.1.9). Genes: kynB (EOE66_17820, A0A437RCK3)
  N-formyl-L-kynurenine + H2O = L-kynurenine + formate + H(+) [RHEA:13009]

Pathway: L-tryptophan degradation via kynurenine pathway (amino-acid degradation) in Rubrivivax rivuli.
